Regulon: AA18G00054 targets
Species: Aethionema arabicum
Database: PlantRegMap
Method: promoter motif matches that lie in conserved elements or pass the FunTFBS conservation filter

Targets with a functional binding site (FunTFBS) (13):
AA87G00139, AA123G00017, AA114G00014, AA57G00224, AA18G00131, AA31G00417, AA54G00264, AA31G00476, AA53G00523, AA10G00173, AA396G00005, AA26G00160, AA61G00065

Targets with a motif in a conserved element (102):
AA60G00020 AA118G00070 AA102G00288 AA198G00016 AA44G00110 AA2G00165 AA54G00187 AA9G00045 AA53G01129 AA25G00066 AA10G00448 AA32G00845 AA22G00039 AA24G00053 AA135G00004 AA61G00305 AA32G00895 AA2G00027 AA44G00111 AA217G00003 AA102G00062 AA84G00008 AA44G00021 AA44G00398 AA32G00883
AA44G00291 AA44G00104 AA109G00024 AA44G00108 AA53G00259 AA39G00482 AA8G00068 AA39G00583 AA65G00132 AA61G00097 AA32G00587 AA33G00060 AA26G00744 AA31G00532 AA31G00499 AA53G00361 AA11G00112 AA26G00690 AA87G00287 AA44G00106 AA44G00105 AA65G00112 AA17G00101 AA1G00127 AA44G00101
AA26G00499 AA44G00109 AA2G00008 AA44G00107 AA57G00188 AA97G00025 AA44G00099 AA4G00252 AA44G00097 AA53G00583 AA40G00623 AA44G00096 AA403G00008 AA6G00014 AA32G01219 AA6G00126 AA53G00290 AA287G00004 AA44G00102 AA18G00043 AA60G00116 AA53G00360 AA21G00395 AA32G01024 AA32G00477
AA12G00085 AA54G00186 AA102G00185 AA17G00081 AA53G01320 AA109G00028 AA44G00070 AA44G00100 AA32G00633 AA1177G00002 AA7G00144 AA44G00732 AA102G00272 AA57G00389 AA65G00305 AA103G00021 AA61G00099 AA14G00046 AA44G00103 AA3G00036 AA60G00141 AA13G00052 AA5G00176 AA5G00281 AA26G00719
AA44G00098 AA32G00347
